Organism: Thiobacillus denitrificans ATCC 25259, genome GCF_000012745.1 (Betaproteobacteria); 3 of 4 orthologous groups of one pathway present.

- ProB, Glutamate 5-kinase (COG0263; EC 2.7.2.11): TBD_RS05635 (WP_011311632.1, 374 aa)
- ProA, Gamma-glutamyl phosphate reductase (COG0014; EC 1.2.1.41): TBD_RS12260 (WP_041432760.1, 425 aa)
- ProC, Pyrroline-5-carboxylate reductase (COG0345; EC 1.5.1.2): TBD_RS12130 (WP_011312929.1, 271 aa)
Not found in this genome: OCDMu (COG2423)

Pathway or system: Proline biosynthesis.
